A KEGG organism pathway
Organism: Drosophila grimshawi (Eukaryotes > Animals > Insects > Diptera)
Derived from the reference map by orthology, which does not show that the pathway is active here.

Reaction sequence 1
Step 1: 3-Phospho-D-glycerate <=> 3-Phosphonooxypyruvate. 3-Phospho-D-glycerate + NAD+ <=> 3-Phosphonooxypyruvate + NADH + H+ (R01513, EC 1.1.1.95). Catalysed by D-3-phosphoglycerate dehydrogenase / 2-oxoglutarate reductase: 6566900.
Step 2: 3-Phosphonooxypyruvate <=> O-Phospho-L-serine. O-Phospho-L-serine + 2-Oxoglutarate <=> 3-Phosphonooxypyruvate + L-Glutamate (R04173, EC 2.6.1.52). Catalysed by phosphoserine aminotransferase: 6569739.
Step 3: O-Phospho-L-serine => L-Serine. O-Phospho-L-serine + H2O <=> L-Serine + Orthophosphate (R00582, EC 3.1.3.3). Catalysed by phosphoserine phosphatase: aay (6557196).

Reaction sequence 2
Step 1: Choline => Betaine aldehyde. Choline + Acceptor <=> Betaine aldehyde + Reduced acceptor (R01025, EC 1.1.99.1). Catalysed by choline dehydrogenase: 6565252.
Step 2: Betaine aldehyde => Betaine. Betaine aldehyde + NAD+ + H2O <=> Betaine + NADH + 2 H+ (R02565, EC 1.2.1.8). Catalysed by aldehyde dehydrogenase family 7 member A1: Aldh7A1 (6558232). Alternatively: Betaine aldehyde + NADP+ + H2O <=> Betaine + NADPH + 2 H+ (R02566, EC 1.2.1.8). Catalysed by aldehyde dehydrogenase family 7 member A1: Aldh7A1.

Reaction sequence 3
Step 1: Glycine + Lipoylprotein <=> [Protein]-S8-aminomethyldihydrolipoyllysine + CO2 (R03425, EC 1.4.4.2). Catalysed by glycine cleavage system P protein (glycine dehydrogenase): 6563938.
Step 2: [Protein]-S8-aminomethyldihydrolipoyllysine + Tetrahydrofolate <=> Dihydrolipoylprotein + 5,10-Methylenetetrahydrofolate + Ammonia (R04125, EC 2.1.2.10). Catalysed by glycine cleavage system T protein (aminomethyltransferase): 6561598.
Step 3: Dihydrolipoylprotein => Lipoylprotein. Dihydrolipoylprotein + NAD+ <=> Lipoylprotein + NADH + H+ (R03815, EC 1.8.1.4). Catalysed by dihydrolipoyl dehydrogenase: 6558017.
Step 4: From the substrate of step 2: Glycine + Tetrahydrofolate => Ammonia + 5,10-Methylenetetrahydrofolate. Glycine + Tetrahydrofolate + NAD+ <=> 5,10-Methylenetetrahydrofolate + Ammonia + CO2 + NADH + H+ (R01221, EC 1.4.1.27). Catalysed by glycine cleavage system P protein (glycine dehydrogenase): 6563938; dihydrolipoyl dehydrogenase: 6558017; glycine cleavage system T protein (aminomethyltransferase): 6561598; glycine cleavage system H protein: ppl (6556502).

Reaction sequence 4
Step 1: L-Serine + L-Homocysteine => L-Cystathionine. L-Serine + L-Homocysteine <=> L-Cystathionine + H2O (R01290, EC 4.2.1.22). Catalysed by cystathionine beta-synthase: 6569974.
Step 2: L-Cystathionine <=> L-Cysteine. L-Cystathionine + H2O <=> L-Cysteine + Ammonia + 2-Oxobutanoate (R01001, EC 4.4.1.1). Catalysed by cystathionine gamma-lyase: 6567091, 6571882.

Further reactions
* Glycine <=> L-Serine. 5,10-Methylenetetrahydrofolate + Glycine + H2O <=> Tetrahydrofolate + L-Serine (R00945, EC 2.1.2.1). Catalysed by glycine hydroxymethyltransferase: Shmt (6566024).
* L-Serine => Pyruvate. L-Serine <=> Pyruvate + Ammonia (R00220, EC 4.3.1.19). Catalysed by threonine dehydratase: 6563298.
* Sarcosine => Glycine. Sarcosine + Tetrahydrofolate + Electron-transferring flavoprotein <=> Glycine + 5,10-Methylenetetrahydrofolate + Reduced electron-transferring flavoprotein (R00611, EC 1.5.8.3). Catalysed by sarcosine dehydrogenase: Sardh (6562281).
* L-Threonine <=> Glycine. L-Threonine <=> Glycine + Acetaldehyde (R00751, EC 4.1.2.48). Catalysed by threonine aldolase: 6563220.
* Glycine => Glyoxylate. Glycine + H2O + Oxygen <=> Glyoxylate + Ammonia + Hydrogen peroxide (R00366, EC 1.4.3.3). Catalysed by D-amino-acid oxidase: Daao2 (6566884).
* Glycine <=> Sarcosine. S-Adenosyl-L-methionine + Glycine <=> S-Adenosyl-L-homocysteine + Sarcosine (R00367, EC 2.1.1.20). Catalysed by glycine N-methyltransferase: 6567519.
* Glycine <=> L-2-Amino-3-oxobutanoic acid. Acetyl-CoA + Glycine <=> CoA + L-2-Amino-3-oxobutanoic acid (R00371, EC 2.3.1.29). Catalysed by glycine C-acetyltransferase: Gcat (6558404).
* Aminoacetone => Methylglyoxal. Aminoacetone + H2O + Oxygen <=> Methylglyoxal + Ammonia + Hydrogen peroxide (R02529, EC 1.4.3.4). Catalysed by monoamine oxidase: shps (6569687).
* Glycine <=> Glyoxylate. Glycine + 2-Oxoglutarate <=> Glyoxylate + L-Glutamate (R00372, EC 2.6.1.44). Catalysed by alanine-glyoxylate transaminase / (R)-3-amino-2-methylpropionate-pyruvate transaminase: 6557381; alanine-glyoxylate transaminase / serine-glyoxylate transaminase / serine-pyruvate transaminase: Agxt (6565240).
* Glycine => 5-Aminolevulinate. Succinyl-CoA + Glycine <=> 5-Aminolevulinate + CoA + CO2 (R00830, EC 2.3.1.37). Catalysed by 5-aminolevulinate synthase: Alas (6560017).
* Glycine <=> L-Allothreonine. L-Allothreonine <=> Glycine + Acetaldehyde (R06171, EC 4.1.2.48). Catalysed by threonine aldolase: 6563220.
* L-Threonine => 2-Oxobutanoate. L-Threonine <=> 2-Oxobutanoate + Ammonia (R00996, EC 4.3.1.19). Catalysed by threonine dehydratase: 6563298.
* L-Threonine => L-2-Amino-3-oxobutanoic acid. L-Threonine + NAD+ <=> L-2-Amino-3-oxobutanoic acid + NADH + H+ (R01465, EC 1.1.1.103). Catalysed by threonine 3-dehydrogenase: Tdh (6557568).
* L-Serine <=> Hydroxypyruvate. L-Serine + Pyruvate <=> Hydroxypyruvate + L-Alanine (R00585, EC 2.6.1.51). Catalysed by alanine-glyoxylate transaminase / serine-glyoxylate transaminase / serine-pyruvate transaminase: Agxt.
* L-Serine <=> Glycine. L-Serine + Glyoxylate <=> Hydroxypyruvate + Glycine (R00588, EC 2.6.1.45). Catalysed by alanine-glyoxylate transaminase / serine-glyoxylate transaminase / serine-pyruvate transaminase: Agxt.
* L-Serine => L-Cysteine. L-Serine + Hydrogen sulfide <=> L-Cysteine + H2O (R00891, EC 4.2.1.22). Catalysed by cystathionine beta-synthase: 6569974.
* D-Glycerate <=> Hydroxypyruvate. D-Glycerate + NAD+ <=> Hydroxypyruvate + NADH + H+ (R01388, EC 1.1.1.81). Catalysed by glyoxylate/hydroxypyruvate reductase: 6563671.
* D-Glycerate <=> Hydroxypyruvate. D-Glycerate + NADP+ <=> Hydroxypyruvate + NADPH + H+ (R01392, EC 1.1.1.79, 1.1.1.81). Catalysed by glyoxylate/hydroxypyruvate reductase: 6563671.
* D-Glycerate => 2-Phospho-D-glycerate. D-Glycerate + ATP <=> 2-Phospho-D-glycerate + ADP (R08572, EC 2.7.1.165). Catalysed by glycerate 2-kinase: 6561972.
* 2-Phospho-D-glycerate <=> 3-Phospho-D-glycerate (R01518, EC 5.4.2.11). Catalysed by 2,3-bisphosphoglycerate-dependent phosphoglycerate mutase: 6568100, 6568369, 6569861.

The pathway described above: Glycine, serine and threonine metabolism - Drosophila grimshawi
KEGG pathway dgr00260
Class: Metabolism > Amino acid metabolism

Modules complete in this genome
* Serine biosynthesis, glycerate-3P => serine (M00020)
* Cysteine biosynthesis, homocysteine + serine => cysteine (M00338)
* Betaine biosynthesis, choline => betaine (M00555)
* Glycine cleavage system (M00621)
